# Carbohydrate metabolism > plastidial glycolysis > pyruvate kinase

Organism: Petunia axillaris
Source: MapMan bin assignment (PLAZA 5.0)

Genes assigned to this bin (5):
Peaxi162Scf00312g00519, Peaxi162Scf00016g03253, Peaxi162Scf00467g00913, Peaxi162Scf00788g00013, Peaxi162Scf00904g00466

Identifier: 3.12.8
Parent bin: Carbohydrate metabolism > plastidial glycolysis
